Organism: Catharus ustulatus. Proteins placed by automatic annotation (unreviewed entries).

Other members. Genes: LOC116999613 (A0A8C3UXA6)

Pathway: steroid biosynthesis (lipid metabolism) in Catharus ustulatus.
